Pathway: Glycosaminoglycan biosynthesis - heparan sulfate / heparin - Parasteatoda tepidariorum (common house spider)
KEGG pathway ptep00534
Organism: Parasteatoda tepidariorum (common house spider) (Eukaryotes > Animals > other Arthropods > Chelicerates)
The steps and any description are KEGG's general ones. This genome's genes are matched to them by orthology.
Class: Metabolism > Glycan biosynthesis and metabolism

Heparan sulfate (HS) and heparin (Hep) are glycosaminoglycans with repeating disaccharide units that consist of alternating residues of alpha-D-glucosamine (GlcN) and uronic acid, the latter being either beta-D-glucuronic acid (GlcA) or alpha-L-iduronic acid (IdoA). In these sugar residues, sulfation modification may be performed at various positions. Structural studies show that Hep possesses a higher degree of sulfation than HS. The biosynthesis of HS/Hep occurs with the addition of the first GlcNAc residue by EXTL3 glycosyltransferase after completion of tetrasaccharide linkage region attached to serine residue of a core protein. The chain polymeraization is then catalyzed by EXT1 and EXT2 transferases. As the chain polymerizes, HS/Hep undergoes a series of modification reactions including N-deacetylation, N-sulfation, epimerization, and subsequently O-sulfation. As final products of biosynthesis, HS is present in the form of hepran sulfate proteoglycan (HSPG) whereas Hep exists as a sugar chain without a core protein. The proteoglycan families with HS, as well as CS (chondroitin sulfate), DS (dermatan sulfate), and KS (keratan sulfate), are composed of two main types depending on the subcellular locations: cell membrane and extracellular matrix. HS/Hep has been shown to bind to a variety of molecules, such as growth factors, chemokines, morphogens, and extracellular matrix components.

Glycosaminoglycan biosynthesis, linkage tetrasaccharide (module M00057, complete in this genome):
1) [Protein]-L-serine => (Xyl)1 (Ser)1. UDP-D-xylose + [Protein]-L-serine <=> UDP + G00154 (R05925, EC 2.4.2.26). Catalysed by protein xylosyltransferase: oxt (107447860).
2) (Xyl)1 (Ser)1 => (Gal)1 (Xyl)1 (Ser)1. UDP-D-galactose + G00154 <=> UDP + G00155 (R05926, EC 2.4.1.133). Catalysed by xylosylprotein 4-beta-galactosyltransferase: 107438664, 107447873.
3) (Gal)1 (Xyl)1 (Ser)1 => (Gal)2 (Xyl)1 (Ser)1. UDP-D-galactose + G00155 <=> UDP + G00156 (R05927, EC 2.4.1.134). Catalysed by galactosylxylosylprotein 3-beta-galactosyltransferase: 107448329.
4) (Gal)2 (Xyl)1 (Ser)1 => (Gal)2 (GlcA)1 (Xyl)1 (Ser)1. UDP-D-glucuronate + G00156 <=> UDP + G00157 (R05928, EC 2.4.1.135). Catalysed by galactosylgalactosylxylosylprotein 3-beta-glucuronosyltransferase 3: 107447707.

Glycosaminoglycan biosynthesis, heparan sulfate backbone (module M00059, complete in this genome):
1) (Gal)2 (GlcA)1 (Xyl)1 (Ser)1 => (Gal)2 (GlcA)1 (GlcNAc)1 (Xyl)1 (Ser)1. UDP-N-acetyl-D-glucosamine + G00157 <=> UDP + G00162 (R05930, EC 2.4.1.223). Catalysed by alpha-1,4-N-acetylglucosaminyltransferase EXTL3: botv (107455291).
2) (Gal)2 (GlcA)1 (GlcNAc)1 (Xyl)1 (Ser)1 => (Gal)2 (GlcA)2 (GlcNAc)1 (Xyl)1 (Ser)1. UDP-D-glucuronate + G00162 <=> UDP + G00163 (R05935, EC 2.4.1.225). Catalysed by glucuronyl/N-acetylglucosaminyl transferase EXT1: ttv (107450714); glucuronyl/N-acetylglucosaminyl transferase EXT2: sotv (107437365).
3) (Gal)2 (GlcA)2 (GlcNAc)1 (Xyl)1 (Ser)1 => (Gal)2 (GlcA)2 (GlcNAc)2 (Xyl)1 (Ser)1. UDP-N-acetyl-D-glucosamine + G00163 <=> UDP + G00164 (R05936, EC 2.4.1.224). Catalysed by alpha-1,4-N-acetylglucosaminyltransferase EXTL3: botv.

Further reactions:
- G00164 + UDP-D-glucuronate <=> G00165 + UDP (R10138, EC 2.4.1.225). Catalysed by glucuronyl/N-acetylglucosaminyl transferase EXT1: ttv; glucuronyl/N-acetylglucosaminyl transferase EXT2: sotv.
- G00165 + UDP-N-acetyl-D-glucosamine <=> G13062 + UDP (R10139, EC 2.4.1.224). Catalysed by glucuronyl/N-acetylglucosaminyl transferase EXT1: ttv; glucuronyl/N-acetylglucosaminyl transferase EXT2: sotv.

Other genes on the map:
- sfl (107436619): bifunctional heparan sulfate N-deacetylase/N-sulfotransferase [K02577; EC 3.5.1.-, 2.8.2.8]
- Hsepi (107446424): D-glucuronyl C5-epimerase [K01793; EC 5.1.3.17]
- Hs2st (107451432): heparan sulfate 2-O-sulfotransferase 1 [K02513; EC 2.8.2.-]
- 107439851: heparan-sulfate 6-O-sulfotransferase 3-B [K02514; EC 2.8.2.-]
- 107439852: heparan-sulfate 6-O-sulfotransferase 2 [K02514; EC 2.8.2.-]
- 107440482: heparan-sulfate 6-O-sulfotransferase 3-B [K02514; EC 2.8.2.-]
- Hs3st-B (107436279): heparan sulfate glucosamine 3-O-sulfotransferase 6 [K07809; EC 2.8.2.30]
- 107454724: heparan sulfate glucosamine 3-O-sulfotransferase 3A1 [K07809; EC 2.8.2.30]
- 107457172: heparan sulfate glucosamine 3-O-sulfotransferase 6-like [K07809; EC 2.8.2.30]
- 107440390: heparan sulfate glucosamine 3-O-sulfotransferase 1 [K08104; EC 2.8.2.23]
- 107448395: heparan sulfate glucosamine 3-O-sulfotransferase 1-like [K08104; EC 2.8.2.23]

Modules complete in this genome:
- Glycosaminoglycan biosynthesis, linkage tetrasaccharide (M00057)
- Glycosaminoglycan biosynthesis, heparan sulfate backbone (M00059)
